Cenpf
Organism: Rattus norvegicus (translated from human by orthology)
Evidence: text mining, prediction, high-throughput screens or automatic expansion of pathway diagrams; not curated as such by hand
Identifier: E9PT83

Text-mined or predicted regulation:
- Transcription factors without a cited paper, each regulates transcription of Cenpf: A0A8I5ZMQ8, E2f4, Ets1, Fos, Foxa1, Foxp1, Gata2, Gata3, Hnf4a, Runx1, Tfap2c [PAZAR, DoRothEA confidence D]; A0A8I5ZPH2, Foxj2, Tead2 [ReMap, DoRothEA confidence D]; A0A8I5ZY95 [ARACNe-GTEx, RegNetwork, TRED, DoRothEA confidence D]; A6JX14 [ARACNe-GTEx, ReMap, DoRothEA confidence C]; Max [ENCODE-proximal]